Organism: Oceanobacillus chungangensis. Proteins placed by automatic annotation (unreviewed entries).

Sub-pathway: FMN from riboflavin (ATP route)
Step 1 of 1: riboflavin kinase (EC 2.7.1.26); FAD synthase (EC 2.7.7.2). Genes: CWR45_10705 (A0A3D8PS38)
  riboflavin + ATP = FMN + ADP + H(+) [RHEA:14357]
  FMN + ATP + H(+) = FAD + diphosphate [RHEA:17237]

Pathway: FMN biosynthesis (cofactor biosynthesis) in Oceanobacillus chungangensis.
